Organism: Actinoplanes octamycinicus. Proteins placed by automatic annotation (unreviewed entries).

Sub-pathway: (S)-dihydroorotate from bicarbonate
Step 1 of 3: carbamoyl-phosphate synthase (glutamine-hydrolyzing) (EC 6.3.5.5); glutaminase (EC 3.5.1.2). Genes: carA (BJY16_008928, A0A7W7H7T7)
  hydrogencarbonate + L-glutamine + 2 ATP + H2O = carbamoyl phosphate + L-glutamate + 2 ADP + phosphate + 2 H(+) [RHEA:18633]
  L-glutamine + H2O = L-glutamate + NH4(+) [RHEA:15889]
Step 1 of 3: carbamoyl-phosphate synthase (glutamine-hydrolyzing) (EC 6.3.5.5); carbamoyl-phosphate synthase (ammonia) (EC 6.3.4.16). Genes: carB (BJY16_008927, A0A7W7H7J2)
  hydrogencarbonate + L-glutamine + 2 ATP + H2O = carbamoyl phosphate + L-glutamate + 2 ADP + phosphate + 2 H(+) [RHEA:18633]
  hydrogencarbonate + NH4(+) + 2 ATP = carbamoyl phosphate + 2 ADP + phosphate + 2 H(+) [RHEA:18029]
Step 2 of 3: aspartate carbamoyltransferase (EC 2.1.3.2). Genes: pyrB (BJY16_008930, A0A7W7MCS7)
  carbamoyl phosphate + L-aspartate = N-carbamoyl-L-aspartate + phosphate + H(+) [RHEA:20013]
Step 3 of 3: dihydroorotase (EC 3.5.2.3). Genes: pyrC (BJY16_008929, A0A7W7MD87)
  (S)-dihydroorotate + H2O = N-carbamoyl-L-aspartate + H(+) [RHEA:24296]

Sub-pathway: orotate from (S)-dihydroorotate (quinone route)
Step 1 of 1: dihydroorotate dehydrogenase (quinone) (EC 1.3.5.2). Genes: pyrD (BJY16_008926, A0A7W7H7W2)
  (S)-dihydroorotate + a quinone = orotate + a quinol [RHEA:30187]

Sub-pathway: UMP from orotate
Step 1 of 2: orotate phosphoribosyltransferase (EC 2.4.2.10). Genes: pyrE (BJY16_001314, A0A7W7GT80)
  orotidine 5'-phosphate + diphosphate = orotate + 5-phospho-alpha-D-ribose 1-diphosphate [RHEA:10380]
Step 2 of 2: orotidine-5'-phosphate decarboxylase (EC 4.1.1.23). Genes: pyrF (BJY16_008924, A0A7W7H7I2)
  orotidine 5'-phosphate + H(+) = UMP + CO2 [RHEA:11596]

Pathway: UMP biosynthesis via de novo pathway (pyrimidine metabolism) in Actinoplanes octamycinicus.
